Amino acids and related molecules in Sphingomonas melonis TY
Subsystem of EMBL GEMs Sphingomonas melonis TY, a genome-scale metabolic model of Sphingomonas melonis TY. It holds 8 reactions and 5 genes.
The model file names no subsystems; reactions are grouped by the subsystem or pathway that their identifiers have in BiGG, VMH, KEGG or MetaCyc, so a group may be only a fragment of its pathway.

- (R)-2,3-Dihydroxy-3-methylpentanoate → H2O + R 2 Oxo 3 methylpentanoate in the cytosol. Dihydroxy acid dehydratase  2 3 dihydroxy 3 methylpentanoate, no gene assigned.
- H2O + L-Isoleucine + NAD+ ⇌ H+ + NADH + Ammonium + R 2 Oxo 3 methylpentanoate in the cytosol. Isoleucine dehydrogenase (EC 1.4.1.20, 1.4.1.9), encoded by WP_024310285.1.
- L-Glutamate + 3-(Imidazol-4-yl)-2-oxopropyl phosphate → 2-Oxoglutarate + H+ + L-Histidinol phosphate in the cytosol. Histidinol phosphate transaminase (EC 2.6.1.9), encoded by WP_018250582.1.
- CoA + NAD+ + S Methylmalonate semialdehyde → CO2 + NADH + Propanoyl-CoA in the cytosol. Methylmalonate semialdehyde dehydrogenase  acylating, no gene assigned.
- Carbamoyl phosphate + L Ornithine ⇌ L-Citrulline + H+ + Phosphate in the cytosol. Ornithine carbamoyltransferase (EC 2.1.3.3), encoded by WP_017977609.1.
- L-Cysteine + H2O → H+ + Hydrogen sulfide + Ammonium + Pyruvate in the cytosol. Tryptophanase  L cysteine (EC 4.4.1.1, 4.4.1.28, 4.4.1.8), encoded by WP_018250601.1.
- Reduced thioredoxin + L methionine R oxide → H2O + L-Methionine + Oxidized thioredoxin in the cytosol. L methionine R oxide reductase  trdrd, encoded by WP_017979758.1.
- Hydrogen peroxide + L-Methionine → H2O + L methionine R oxide in the cytosol. L methionine R oxide  H2O2, encoded by WP_017979758.1.